Molybdopterin biosynthesis in Gulbenkiania mobilis

Class: Cofactor biosynthesis. Proteins placed by automatic annotation (unreviewed entries).

Member: molybdopterin synthase (EC 2.8.1.12). Genes: Ga0061063_1362 (A0A0K6GV70)
  2 [molybdopterin-synthase sulfur-carrier protein]-C-terminal-Gly-aminoethanethioate + cyclic pyranopterin phosphate + H2O = molybdopterin + 2 [molybdopterin-synthase sulfur-carrier protein]-C-terminal Gly-Gly + 2 H(+) [RHEA:26333]
Member: molybdopterin adenylyltransferase (EC 2.7.7.75). Genes: Ga0061063_1401 (A0A0K6GW08)
  molybdopterin + ATP + H(+) = adenylyl-molybdopterin + diphosphate [RHEA:31331]
Member: molybdopterin molybdotransferase (EC 2.10.1.1). Genes: Ga0061063_1502 (A0A0K6GVW3)
  adenylyl-molybdopterin + molybdate = Mo-molybdopterin + AMP + H(+) [RHEA:35047]
Member: GTP 3',8-cyclase (EC 4.1.99.22). Genes: moaA (Ga0061063_1364, A0A0K6GVM2), moaA (Ga0061063_2354, A0A0K6H384)
  GTP + AH2 + S-adenosyl-L-methionine = (8S)-3',8-cyclo-7,8-dihydroguanosine 5'-triphosphate + 5'-deoxyadenosine + L-methionine + A + H(+) [RHEA:49576]
Member: cyclic pyranopterin monophosphate synthase (EC 4.6.1.17). Genes: moaC (Ga0061063_1359, A0A0K6GVL4)
  (8S)-3',8-cyclo-7,8-dihydroguanosine 5'-triphosphate = cyclic pyranopterin phosphate + diphosphate [RHEA:49580]
